A KEGG organism pathway
Organism: Nestor notabilis (Kea) (Eukaryotes > Animals > Birds > Psittaciformes)
Genes are placed on KEGG's reference pathway by orthology. The organism may not use every step.

[Interactions and regulation (reference wiring, genes placed by orthology)]
- PEX7 is linked to PEX5/PEX5L (relation type not given).
- PEX5/PEX5L is linked to PEX14 (relation type not given).
- PEX13 is linked to PEX14 (relation type not given).

[Genes]
- PEX16 (104401636): peroxisomal biogenesis factor 16 [K13335]
- PEX3 (104399902): peroxisomal biogenesis factor 3 [K13336]
- ABCD3 (104407415): ATP-binding cassette sub-family D member 3 [K05677; EC 7.6.2.4]
- PEX1 (104405216): peroxisome biogenesis factor 1 [K13338; EC 3.6.4.-]
- PEX26 (104408299): LOW QUALITY PROTEIN: peroxisome assembly protein 26 [K13340]
- PEX7 (104408230): peroxisomal biogenesis factor 7 [K13341]
- PEX5 (104404396): peroxisomal biogenesis factor 5 [K13342]
- PEX5L (104411174): PEX5-related protein [K13342]
- PEX14 (104413769): peroxisomal membrane protein PEX14 [K13343]
- PEX13 (104402407): LOW QUALITY PROTEIN: peroxisome biogenesis factor 13 [K13344]
- PEX12 (104399431): peroxisome assembly protein 12 [K13345]
- PEX10 (104400525): peroxisome biogenesis factor 10 [K13346; EC 2.3.2.27]
- PEX2 (104408511): peroxisome biogenesis factor 2 [K06664; EC 2.3.2.27, 2.3.2.36]
- MPV17 (104413847): protein Mpv17 [K13348]
- PXMP4 (104401969): peroxisomal membrane protein 4 [K13350]
- PEX11A (104404224): peroxisomal membrane protein 11A [K13351]
- PEX11G (104400944): peroxisomal membrane protein 11C [K13353]
- SLC25A17 (104409643): peroxisomal membrane protein PMP34 [K13354]
- HACL1 (104408971): 2-hydroxyacyl-CoA lyase 1 [K12261; EC 4.1.2.63]
- AMACR (104412060): alpha-methylacyl-CoA racemase [K01796; EC 5.1.99.4]
- PHYH (104411754): phytanoyl-CoA dioxygenase, peroxisomal [K00477; EC 1.14.11.18]
- ACOX1 (104403446): peroxisomal acyl-coenzyme A oxidase 1 [K00232; EC 1.3.3.6]
- ACOX3 (104403666): peroxisomal acyl-coenzyme A oxidase 3 [K00232; EC 1.3.3.6]
- ACOX2 (104403304): peroxisomal acyl-coenzyme A oxidase 2 [K10214; EC 1.17.99.3]
- HSD17B4 (104407165): peroxisomal multifunctional enzyme type 2 [K12405; EC 1.1.1.-, 4.2.1.107, 4.2.1.119]
- 104409378: non-specific lipid-transfer protein [K08764; EC 2.3.1.176]
- 104406607: LOW QUALITY PROTEIN: acyl-coenzyme A amino acid N-acyltransferase 2-like [K00659; EC 2.3.1.65, 3.1.2.27, 3.1.2.2]
- EHHADH (104409816): peroxisomal bifunctional enzyme [K07514; EC 4.2.1.17, 1.1.1.35, 5.3.3.8]
- ACAA1 (104408324): 3-ketoacyl-CoA thiolase, peroxisomal [K07513; EC 2.3.1.16]
- DECR2 (104408270): LOW QUALITY PROTEIN: peroxisomal 2,4-dienoyl-CoA reductase [K13237; EC 1.3.1.124]
- ABCD2 (104401634): ATP-binding cassette sub-family D member 2 [K05676; EC 7.6.2.4]
- ABCD4 (104401641): ATP-binding cassette sub-family D member 4 [K05678; EC 7.6.2.8]
- SLC27A2 (104406954): LOW QUALITY PROTEIN: very long-chain acyl-CoA synthetase [K08746; EC 6.2.1.-, 6.2.1.3]
- ACSL6 (104399778): long-chain-fatty-acid--CoA ligase 6 isoform X1 [K01897; EC 6.2.1.3]
- 104400045: long-chain-fatty-acid--CoA ligase 1-like [K01897; EC 6.2.1.3]
- ACSL4 (104408509): long-chain-fatty-acid--CoA ligase 4 isoform X1 [K01897; EC 6.2.1.3]
- ACSL3 (104409288): long-chain-fatty-acid--CoA ligase 3 [K01897; EC 6.2.1.3]
- ACSL5 (104412096): long-chain-fatty-acid--CoA ligase 5 [K01897; EC 6.2.1.3]
- PECR (104399346): peroxisomal trans-2-enoyl-CoA reductase [K07753; EC 1.3.1.38]
- ECI2 (104404423): LOW QUALITY PROTEIN: enoyl-CoA delta isomerase 2, mitochondrial [K13239; EC 5.3.3.8]
- NUDT7 (104405777): peroxisomal coenzyme A diphosphatase NUDT7 [K17879; EC 3.6.1.77]
- NUDT13 (104401494): nucleoside diphosphate-linked moiety X motif 13 [K03426; EC 3.6.1.22]
- NUDT12 (104412985): peroxisomal NADH pyrophosphatase NUDT12 isoform X1 [K03426; EC 3.6.1.22]
- CRAT (104410669): carnitine O-acetyltransferase [K00624; EC 2.3.1.7]
- CROT (104407764): peroxisomal carnitine O-octanoyltransferase [K05940; EC 2.3.1.137]
- MLYCD (104405692): malonyl-CoA decarboxylase, mitochondrial [K01578; EC 4.1.1.9]
- GNPAT (104399146): dihydroxyacetone phosphate acyltransferase [K00649; EC 2.3.1.42]
- AGPS (104404180): alkyldihydroxyacetonephosphate synthase, peroxisomal [K00803; EC 2.5.1.26]
- 104399276: fatty acyl-CoA reductase 1-like [K13356; EC 1.2.1.84]
- MVK (104402911): mevalonate kinase [K00869; EC 2.7.1.36]
- AGXT (104404711): serine--pyruvate aminotransferase [K00830; EC 2.6.1.44, 2.6.1.45, 2.6.1.51]
- DAO (104409262): D-amino-acid oxidase [K00273; EC 1.4.3.3]
- DDO (104413616): D-aspartate oxidase [K00272; EC 1.4.3.1]
- IDH1 (104404569): isocitrate dehydrogenase [NADP] cytoplasmic [K00031; EC 1.1.1.42]
- PAOX (104405783): peroxisomal N(1)-acetyl-spermine/spermidine oxidase [K00308; EC 1.5.3.13]
- HMGCLL1 (104411779): 3-hydroxymethyl-3-methylglutaryl-CoA lyase, cytoplasmic [K01640; EC 4.1.3.4]
- 104413794: LOW QUALITY PROTEIN: hydroxymethylglutaryl-CoA lyase, mitochondrial-like [K01640; EC 4.1.3.4]
- HAO1 (104406731): hydroxyacid oxidase 1 [K11517; EC 1.1.3.15]
- HAO2 (104410258): hydroxyacid oxidase 2 [K11517; EC 1.1.3.15]
- CAT (104400126): catalase [K03781; EC 1.11.1.6]
- 104401050: superoxide dismutase [Cu-Zn]-like [K04565; EC 1.15.1.1]
- SOD2 (104413806): superoxide dismutase [Mn], mitochondrial isoform X1 [K04564; EC 1.15.1.1]
- 104407941: LOW QUALITY PROTEIN: nitric oxide synthase, inducible-like [K13241; EC 1.14.13.39]
- 104405241: peroxiredoxin-1 isoform X1 [K13279; EC 1.11.1.24]
- EPHX2 (104405265): bifunctional epoxide hydrolase 2 [K08726; EC 3.3.2.10, 3.1.3.76]
- GSTK1 (104399746): glutathione S-transferase kappa 1 [K13299; EC 2.5.1.18]
- XDH (104412088): xanthine dehydrogenase/oxidase isoform X1 [K00106; EC 1.17.1.4, 1.17.3.2]

Name of this pathway: Peroxisome - Nestor notabilis (Kea)
KEGG pathway nnt04146
Class: Cellular Processes > Transport and catabolism

Peroxisomes are essential organelles that play a key role in redox signalling and lipid homeostasis. They contribute to many crucial metabolic processes such as fatty acid oxidation, biosynthesis of ether lipids and free radical detoxification. The biogenesis of peroxisomes starts with the early peroxins PEX3, PEX16 and PEX19 and proceeds via several steps. The import of membrane proteins into peroxisomes needs PEX19 for recognition, targeting and insertion via docking at PEX3. Matrix proteins in the cytosol are recognized by peroxisomal targeting signals (PTS) and transported to the docking complex at the peroxisomal membrane. Peroxisomes' deficiencies lead to severe and often fatal inherited peroxisomal disorders (PD). PDs are usually classified in two groups. The first group is disorders of peroxisome biogenesis which include Zellweger syndrome, and the second group is single peroxisomal enzyme deficiencies.

[Related pathways]
- Fatty acid degradation; Primary bile acid biosynthesis; Purine metabolism; Glycerophospholipid metabolism; Ether lipid metabolism; Retinol metabolism; Terpenoid backbone biosynthesis; PPAR signaling pathway
